MapMan bin: Cell division > DNA replication > elongation > DNA-tracking platform > PCNA sliding clamp loader complex > component RFC2
Species: Zea mays
Database: MapMan bin assignment (MapMan store resource 537)
Identifier: 13.1.3.4.2.2
Parent bin: Cell division > DNA replication > elongation > DNA-tracking platform > PCNA sliding clamp loader complex

Genes assigned to this bin (1):
- LOC100282678 (uncharacterized LOC100282678)
